# Protein homeostasis > ubiquitin-proteasome system > N-degron pathways > Pro/N-degron pathway > GID ubiquitination complex > component *(RanBPM/GID1)

Organism: Solanum tuberosum
Source: MapMan bin assignment (Mercator4 v7, UniTato)

Genes assigned to this bin (1):
- Soltu.DM.03G003500

Identifier: 19.2.1.3.1.1
Parent bin: Protein homeostasis > ubiquitin-proteasome system > N-degron pathways > Pro/N-degron pathway > GID ubiquitination complex
